Organism: Solanum lycopersicum
Source: MapMan bin assignment (MapMan store resource 539)

Genes assigned to this bin (1):
- LOC101252038 (U11/U12 small nuclear ribonucleoprotein 25 kDa protein)

MapMan bin: RNA processing > pre-RNA splicing > U12-type-intron-specific minor spliceosome > U11/U12 small nuclear ribonucleoprotein particle (snRNP) > protein factor (U11/U12-25K)
Identifier: 16.1.2.2.2
Parent bin: RNA processing > pre-RNA splicing > U12-type-intron-specific minor spliceosome > U11/U12 small nuclear ribonucleoprotein particle (snRNP)
